Organism: Gossypium hirsutum
Source: MapMan bin assignment (PLAZA 5.0)

Component (2):
Gohir.A08G162700, Gohir.D08G182700

Scaffolding component (2):
Gohir.A13G173500, Gohir.D13G179200

MapMan bin: DNA damage response > nucleotide excision repair (NER) > XPF-ERCC1 DNA repair endonuclease complex
Identifier: 14.6.4
Parent bin: DNA damage response > nucleotide excision repair (NER)
Child terms with annotated genes: DNA damage response > nucleotide excision repair (NER) > XPF-ERCC1 DNA repair endonuclease complex > endonuclease component XPF (2); DNA damage response > nucleotide excision repair (NER) > XPF-ERCC1 DNA repair endonuclease complex > scaffolding component ERCC1 (2)
